Swsap1
Organism: Mus musculus (translated from human by orthology)
Evidence: text mining, prediction, high-throughput screens or automatic expansion of pathway diagrams; not curated as such by hand
Identifier: Q8VCI7
Protein name: ATPase SWSAP1

Text-mined or predicted regulation:
1. Fos (Protein c-Fos) regulates transcription of Swsap1 [PAZAR, DoRothEA confidence D; PMID 20139302]
2. Transcription factors without a cited paper, each regulates transcription of Swsap1: Cebpa, E2f1, Ets1, Stat1, Tfap2c [PAZAR, DoRothEA confidence D]; Cebpz, Irf3, Sp2 [ReMap, DoRothEA confidence D]; Nfya, Nfyb, Sp1 [ENCODE-proximal]; Rfx1 [JASPAR, ReMap, DoRothEA confidence C]